A KEGG organism pathway
Organism: Klebsiella huaxiensis (Prokaryotes > Bacteria > Enterobacteria > Klebsiella)
The steps and any description are KEGG's general ones. This genome's genes are matched to them by orthology.

## Genes
  DA718_17110: transcription-repair coupling factor [K03723; EC 5.6.2.4]
  uvrA (DA718_27435): excinuclease ABC subunit UvrA [K03701]
  uvrB (DA718_19310): excinuclease ABC subunit [K03702]
  uvrC (DA718_10780): excinuclease ABC subunit UvrC [K03703]
  DA718_28285: DNA helicase II [K03657; EC 5.6.2.4]
  polA (DA718_29250): DNA polymerase I [K02335; EC 2.7.7.7]
  ligB (DA718_00715): NAD-dependent DNA ligase LigB [K01972; EC 6.5.1.2]
  ligA (DA718_07950): NAD-dependent DNA ligase LigA [K01972; EC 6.5.1.2]

Name of this pathway: Nucleotide excision repair - Klebsiella huaxiensis
KEGG pathway klw03420
Class: Genetic Information Processing > Replication and repair
